# Streptococcus pyogenes emm100

Carbohydrate-active enzymes of this genome, by CAZy family (locus or protein name [GenBank protein]).
Taxonomy ID: 1314
Lineage: cellular organisms; Bacteria; Bacillati; Bacillota; Bacilli; Lactobacillales; Streptococcaceae; Streptococcus
Glycoside Hydrolases (GH) in 26 proteins; GlycosylTransferases (GT) in 15 proteins; Polysaccharide Lyases (PL) in 5 proteins; Carbohydrate Esterases (CE) in 2 proteins; Carbohydrate-Binding Modules (CBM) in 3 proteins

GH1
  ETT46_05715 [QCK71074.1]
  ETT46_02890 [QCK70549.1]
  ETT46_06815 [QCK71285.1]
  ETT46_08220 (LacG) [QCK71530.1]
GH2
  ETT46_06775 [QCK71277.1]
GH13
  ETT46_08445 [QCK71573.1]
  ETT46_08920 (TreC) [QCK71660.1]
GH18
  ETT46_07755 [QCK71448.1]
GH23
  ETT46_04700 [QCK70879.1]
GH25
  ETT46_02990 [QCK70568.1]
GH32
  ETT46_07765 [QCK71450.1]
GH38
  ETT46_06835 [QCK71289.1]
GH73
  ETT46_03815 [QCK70720.1]
  ETT46_05305 [QCK70995.1]
  ETT46_07575 [QCK71413.1]
  ETT46_03810 [QCK70719.1]
  ETT46_01370 [QCK70277.1]
GH77
  ETT46_05605 (MalQ) [QCK71053.1]
GH84
  ETT46_06820 [QCK71286.1]
GH88
  ETT46_03095 [QCK70588.1]
GH125
  ETT46_06830 [QCK71288.1]
GH170
  ETT46_05710 [QCK71073.1]
GHnc
  ETT46_06150 [QCK71157.1]
  ETT46_07725 [QCK71442.1]
  ETT46_09310 [QCK71733.1]
GT2
  ETT46_03520 [QCK70663.1]
  ETT46_03505 [QCK70661.1]
  ETT46_02595 [QCK70497.1]
  ETT46_09350 [QCK71741.1]
  ETT46_03535 [QCK70666.1]
GT4
  ETT46_03500 [QCK70660.1]
  ETT46_02620 [QCK70502.1]
  ETT46_02625 [QCK70503.1]
GT28
  ETT46_06535 [QCK71232.1]
GT35
  ETT46_05600 (GlgP) [QCK71052.1]
GT51
  ETT46_08775 [QCK71634.1]
  ETT46_07090 [QCK71324.1]
  ETT46_00640 [QCK70144.1]
GT81
  ETT46_02760 [QCK70528.1]
GT119
  ETT46_03020 [QCK70573.1]
PL8
  ETT46_04280 [QCK70800.1]
PL12
  ETT46_03075 [QCK70584.1]
PL16
  ETT46_01340 [QCK70271.1]
  ETT46_06180 [QCK71163.1]
  ETT46_05335 [QCK71001.1]
CE4
  ETT46_05900 [QCK71109.1]
CE9
  ETT46_07265 (NagA) [QCK71359.1]
CBM41+CBM41+CBM48+GH13
  ETT46_08435 [QCK71571.1]
CBM50
  ETT46_02325 [QCK70451.1]